Organism: Microbacterium foliorum. Proteins placed by automatic annotation (unreviewed entries).

Sub-pathway: L-kynurenine from L-tryptophan
Step 1 of 2: tryptophan 2,3-dioxygenase (EC 1.13.11.11). Genes: kynA (RN50_01731, A0A0F0KJH1)
  L-tryptophan + O2 = N-formyl-L-kynurenine [RHEA:24536]

Pathway: L-tryptophan degradation via kynurenine pathway (amino-acid degradation) in Microbacterium foliorum.
